EMBL GEMs Terrimonas ferruginea DSM 30193: Amino Acid Metabolism
Organism: Terrimonas ferruginea DSM 30193
3 reactions and 3 genes.
The model file names no subsystems; reactions are grouped by the subsystem or pathway that their identifiers have in BiGG, VMH, KEGG or MetaCyc, so a group may be only a fragment of its pathway.

reaction | equation | compartment | EC | gene rule | PMID
L-alanine dehydrogenase | L-Alanine + H2O + NAD+ → H+ + NADH + Ammonium + Pyruvate | cytosol | 1.4.1.1 | WP_028786561.1 | -
Ornithine transacetylase | N2-Acetyl-L-ornithine + L-Glutamate ⇌ N-Acetyl-L-glutamate + Ornithine | cytosol | 2.3.1.35 | WP_028788807.1 | -
Phosphoserine:homoserine phosphotransferase | L-Homoserine + O-Phospho-L-serine → O-Phospho-L-homoserine + L-Serine | cytosol | - | WP_028789048.1 | -